Pathway: Inositol phosphate metabolism - Sphaerospermopsis torques-reginae
KEGG pathway stoq00562
Organism: Sphaerospermopsis torques-reginae (Prokaryotes > Bacteria > Cyanobacteriota > Sphaerospermopsis)
Genes are placed on KEGG's reference pathway by orthology. The organism may not use every step.
Only part of this genome's gene assignments is listed here.
Class: Metabolism > Carbohydrate metabolism

## Reactions
1D-myo-Inositol 3-phosphate => myo-Inositol. 1D-myo-Inositol 3-phosphate + H2O <=> myo-Inositol + Orthophosphate (R01187, EC 3.1.3.25). Catalysed by myo-inositol-1(or 4)-monophosphatase: K2F26_14380, K2F26_18105.
Inositol 1-phosphate => myo-Inositol. Inositol 1-phosphate + H2O <=> myo-Inositol + Orthophosphate (R01185, EC 3.1.3.25). Catalysed by myo-inositol-1(or 4)-monophosphatase: K2F26_14380, K2F26_18105.
2,4,6/3,5-Pentahydroxycyclohexanone <=> 3D-3,5/4-Trihydroxycyclohexane-1,2-dione. 2,4,6/3,5-Pentahydroxycyclohexanone <=> 3D-3,5/4-Trihydroxycyclohexane-1,2-dione + H2O (R02782, EC 4.2.1.44). Catalysed by inosose dehydratase: iolE (K2F26_21040).
Glycerone phosphate => D-Glyceraldehyde 3-phosphate. D-Glyceraldehyde 3-phosphate <=> Glycerone phosphate (R01015, EC 5.3.1.1). Catalysed by triosephosphate isomerase (TIM): tpiA (K2F26_19035).
myo-Inositol 4-phosphate => myo-Inositol. myo-Inositol 4-phosphate + H2O <=> myo-Inositol + Orthophosphate (R01186, EC 3.1.3.25). Catalysed by myo-inositol-1(or 4)-monophosphatase: K2F26_14380, K2F26_18105.
